eugenol and isoeugenol biosynthesis

Organism: Mimulus guttatus
Source: MguttatusCyc enzyme list, placed on PMN pathways by enzyme name (computationally predicted pathway/genome database)

Identifier: PWY-5859
Pathway class: Cinnamate Biosynthesis
Linked pathways: coniferyl alcohol -> phenylpropanoid biosynthesis
Evidence in the reference record: computational

Summary (from the reference record of this pathway):
Eugenol and isoeugenol are scent volatiles of the phenylpropene type that plants emit as attractants and in defense. The phenylpropenes have a phenyl ring with a propenyl side chain derived from coumaryl, coniferyl and sinapyl alcohol which precursors of the lignin biosynthetic pathway [PMID 17912370]. Eugenol has been in the forefront of the spice trade since ancient times, the food-preserving and analgesic properties of eugenol-rich clove has led discoveries of new nations and trade routes. The characteristic scent of basil plant is due to the volatile eugenol, produced by the enzyme eugenol synthase [PMID 17912370]. The antimicrobial properties of neutrophils are shown to be inhibited by eugenol [PMID 18215676]. Different plants emit them in combinations of varying amounts which imparts the distinctive aromas of flowers, in Clarkia the flowers emit an equal mixture of eugenol and isogenol giving them strong scents [PMID 18208524] and in Petunia the flowers emit more isoeugenol and small amounts of eugenol having odor similar to freshly cut herbs. The emission of these scent volatiles are diurnal in Petunia, the maximum being at midnight [PMID 17241449].

Steps:
1. coniferyl alcohol + acetyl-CoA => coniferyl acetate + coenzyme A (EC 2.3.1.224; RXN-9244)
   enzyme: coniferyl alcohol acetyltransferase, encoded by Migut.J00863, Migut.H01533
2. coniferyl acetate + NADPH => isoeugenol + acetate + NADP+ (EC 1.1.1.319; RXN-9246)
   enzyme: Cb-isoeugenol synthase, encoded by Migut.D01433, Migut.H00804
3. coniferyl acetate + NADPH => eugenol + acetate + NADP+ (EC 1.1.1.318; RXN-9245)
   enzyme: Eugenol synthase, encoded by Migut.C00750, Migut.B00225, Migut.C01274
   follows step 1

Genes (7): Migut.J00863, Migut.H01533, Migut.D01433, Migut.H00804, Migut.C00750, Migut.B00225, Migut.C01274
